CMP-3-deoxy-D-manno-octulosonate biosynthesis in Cupriavidus plantarum

Class: Nucleotide-sugar biosynthesis. Proteins placed by automatic annotation (unreviewed entries).

Sub-pathway: CMP-3-deoxy-D-manno-octulosonate from 3-deoxy-D-manno-octulosonate and CTP
Step 1 of 1: 3-deoxy-manno-octulosonate cytidylyltransferase (EC 2.7.7.38). Genes: kdsB (C7419_1012265, A0A316FL38)
  3-deoxy-alpha-D-manno-oct-2-ulosonate + CTP = CMP-3-deoxy-beta-D-manno-octulosonate + diphosphate [RHEA:23448]
